Organism: Spiribacter aquaticus. Proteins placed by automatic annotation (unreviewed entries).

Member: 6-carboxytetrahydropterin synthase (EC 4.1.2.50). Genes: FPL11_08130 (A0A557RHF2)
  7,8-dihydroneopterin 3'-triphosphate + H2O = 6-carboxy-5,6,7,8-tetrahydropterin + triphosphate + acetaldehyde + 2 H(+) [RHEA:27966]

Pathway: 7-cyano-7-deazaguanine biosynthesis (purine metabolism) in Spiribacter aquaticus.
